Organism: Macaca mulatta

Ligands in cell-cell communication lists:
1. IL17A: listed by ConnectomeDB2025; inferred from the human pair; PMID 18684971, 9367539
2. IL17C: listed by ConnectomeDB2025; inferred from the human pair; PMID 21993848
3. IL17F: listed by ConnectomeDB2025; inferred from the human pair; PMID 18684971
4. IL25: listed by ConnectomeDB2025; inferred from the human pair; PMID 11058597

Receptor: IL17RA